# Thiamine metabolism - Burkholderia stagnalis
KEGG pathway bstg00730
Organism: Burkholderia stagnalis (Prokaryotes > Bacteria > Betaproteobacteria > Burkholderia)
The steps and any description are KEGG's general ones. This genome's genes are matched to them by orthology.
Class: Metabolism > Metabolism of cofactors and vitamins

[Thiamine biosynthesis, prokaryotes, AIR (+ DXP/glycine) => TMP/TPP (module M00895, partly present)]
Step 1: Sulfur-carrier protein => Adenylyl-[sulfur-carrier protein]. Reaction R07459. No gene is listed for this step.
Step 2: Adenylyl-[sulfur-carrier protein] => Thiocarboxy-[sulfur-carrier protein]. Reaction R07461. No gene is listed for this step.
Step 3: New starting compound: Glycine => Iminoglycine. Glycine + Oxygen <=> Iminoglycine + Hydrogen peroxide (R07463, EC 1.4.3.19). Catalysed by glycine oxidase: WT74_01070, WT74_02025.
Step 4: 1-Deoxy-D-xylulose 5-phosphate + Iminoglycine + Thiocarboxy-[sulfur-carrier protein] => 2-[(2R,5Z)-2-Carboxy-4-methylthiazol-5(2H)-ylidene]ethyl phosphate. 1-Deoxy-D-xylulose 5-phosphate + Iminoglycine + Thiocarboxy-[sulfur-carrier protein] <=> 2-[(2R,5Z)-2-Carboxy-4-methylthiazol-5(2H)-ylidene]ethyl phosphate + Sulfur-carrier protein + 2 H2O (R10247, EC 2.8.1.10). Catalysed by thiazole synthase: WT74_02035.
Step 5: 2-[(2R,5Z)-2-Carboxy-4-methylthiazol-5(2H)-ylidene]ethyl phosphate => 2-(2-Carboxy-4-methylthiazol-5-yl)ethyl phosphate. Reaction R09977. No gene is listed for this step.
Step 6: New starting compound: Aminoimidazole ribotide => 4-Amino-2-methyl-5-(phosphooxymethyl)pyrimidine. Aminoimidazole ribotide + S-Adenosyl-L-methionine <=> 4-Amino-2-methyl-5-(phosphooxymethyl)pyrimidine + 5'-Deoxyadenosine + L-Methionine + Formate + CO (R03472, EC 4.1.99.17). Catalysed by phosphomethylpyrimidine synthase: WT74_06110.
Step 7: 4-Amino-2-methyl-5-(phosphooxymethyl)pyrimidine => 4-Amino-5-hydroxymethyl-2-methylpyrimidine diphosphate. ATP + 4-Amino-2-methyl-5-(phosphooxymethyl)pyrimidine <=> ADP + 4-Amino-5-hydroxymethyl-2-methylpyrimidine diphosphate (R04509, EC 2.7.4.7). Catalysed by hydroxymethylpyrimidine/phosphomethylpyrimidine kinase: WT74_04215, WT74_10630.
Step 8: 4-Amino-5-hydroxymethyl-2-methylpyrimidine diphosphate + 2-(2-Carboxy-4-methylthiazol-5-yl)ethyl phosphate => Thiamin monophosphate. 4-Amino-5-hydroxymethyl-2-methylpyrimidine diphosphate + 2-(2-Carboxy-4-methylthiazol-5-yl)ethyl phosphate <=> Thiamin monophosphate + Diphosphate + CO2 (R10712, EC 2.5.1.3). Catalysed by thiamine-phosphate pyrophosphorylase: WT74_02040.
Step 9: Thiamin monophosphate => Thiamin diphosphate. ATP + Thiamin monophosphate <=> ADP + Thiamin diphosphate (R00617, EC 2.7.4.16). Catalysed by thiamine-monophosphate kinase: WT74_03090.

[Thiamine salvage pathway, HMP/HET => TMP (module M00899, partly present)]
Step 1: 5-(2-Hydroxyethyl)-4-methylthiazole => 4-Methyl-5-(2-phosphooxyethyl)thiazole. Reaction R04448. No gene is listed for this step.
Step 2: New starting compound: 4-Amino-5-hydroxymethyl-2-methylpyrimidine => 4-Amino-2-methyl-5-(phosphooxymethyl)pyrimidine. ATP + 4-Amino-5-hydroxymethyl-2-methylpyrimidine <=> ADP + 4-Amino-2-methyl-5-(phosphooxymethyl)pyrimidine (R03471, EC 2.7.1.49). Catalysed by hydroxymethylpyrimidine/phosphomethylpyrimidine kinase: WT74_04215, WT74_10630.
Step 3: 4-Amino-2-methyl-5-(phosphooxymethyl)pyrimidine => 4-Amino-5-hydroxymethyl-2-methylpyrimidine diphosphate. Reaction R04509 (WT74_04215, WT74_10630), as in step 7 of module M00895.
Step 4: 4-Amino-5-hydroxymethyl-2-methylpyrimidine diphosphate + 4-Methyl-5-(2-phosphooxyethyl)thiazole => Thiamin monophosphate. 4-Amino-5-hydroxymethyl-2-methylpyrimidine diphosphate + 4-Methyl-5-(2-phosphooxyethyl)thiazole <=> Diphosphate + Thiamin monophosphate (R03223, EC 2.5.1.3). Catalysed by thiamine-phosphate pyrophosphorylase: WT74_02040.

[Further reactions]
* Thiamin monophosphate => Thiamine. Thiamin monophosphate + H2O <=> Thiamine + Orthophosphate (R02135, EC 3.1.3.100). Catalysed by ribosome biogenesis GTPase / thiamine phosphate phosphatase: WT74_05375.
* Thiamin diphosphate => Thiamin monophosphate. Thiamin diphosphate + H2O <=> Thiamin monophosphate + Orthophosphate (R00615, EC 3.6.1.-). Catalysed by ribosome biogenesis GTPase / thiamine phosphate phosphatase: WT74_05375.
* Thiamin diphosphate => Thiamin triphosphate. Thiamin diphosphate + ADP <=> Thiamin triphosphate + AMP (R11319, EC 2.7.4.3). Catalysed by adenylate kinase: WT74_13585.
* D-Glyceraldehyde 3-phosphate + Pyruvate => 1-Deoxy-D-xylulose 5-phosphate. Pyruvate + D-Glyceraldehyde 3-phosphate <=> 1-Deoxy-D-xylulose 5-phosphate + CO2 (R05636, EC 2.2.1.7). Catalysed by 1-deoxy-D-xylulose-5-phosphate synthase: WT74_23735.
* [Enzyme]-cysteine + L-Cysteine => [Enzyme]-S-sulfanylcysteine. [Enzyme]-cysteine + L-Cysteine <=> [Enzyme]-S-sulfanylcysteine + L-Alanine (R07460, EC 2.8.1.7). Catalysed by cysteine desulfurase: WT74_09110, WT74_11110, WT74_22490, WT74_28015.
